Pathway: Ether lipid metabolism - Vigna umbellata (ricebean)
KEGG pathway vum00565
Organism: Vigna umbellata (ricebean) (Eukaryotes > Plants > Eudicots > Pea family)
The steps and any description are KEGG's general ones. This genome's genes are matched to them by orthology.
Only part of this genome's gene assignments is listed here.
Class: Metabolism > Lipid metabolism

Reactions:
  O-1-Alk-1-enyl-2-acyl-sn-glycero-3-phosphoethanolamine => 1-(1-Alkenyl)-sn-glycero-3-phosphoethanolamine. O-1-Alk-1-enyl-2-acyl-sn-glycero-3-phosphoethanolamine + H2O <=> 1-(1-Alkenyl)-sn-glycero-3-phosphoethanolamine + Carboxylate (R07379, EC 3.1.1.4). Catalysed by secretory phospholipase A2: PLA2-ALPHA (148199930); TAG lipase / steryl ester hydrolase / phospholipase A2 / LPA acyltransferase: 124835292, 124839678.
  O-1-Alk-1-enyl-2-acyl-sn-glycero-3-phosphoethanolamine => 1-Alkenyl-2-acylglycerol. O-1-Alk-1-enyl-2-acyl-sn-glycero-3-phosphoethanolamine + H2O <=> 1-Alkenyl-2-acylglycerol + Ethanolamine phosphate (R07381, EC 3.1.4.3). Catalysed by phospholipase C: NPC6 (124825350), NPC2 (124832301), NPC1 (124838370).
  O-1-Alk-1-enyl-2-acyl-sn-glycero-3-phosphoethanolamine <=> 1-Alkenyl-2-acylglycerol. O-1-Alk-1-enyl-2-acyl-sn-glycero-3-phosphoethanolamine + CMP <=> 1-Alkenyl-2-acylglycerol + CDP-ethanolamine (R07384, EC 2.7.8.1). Catalysed by ethanolaminephosphotransferase: 124847935.
  O-1-Alk-1-enyl-2-acyl-sn-glycero-3-phosphoethanolamine => 2-Acyl-1-(1-alkenyl)-sn-glycero-3-phosphate. O-1-Alk-1-enyl-2-acyl-sn-glycero-3-phosphoethanolamine + H2O <=> 2-Acyl-1-(1-alkenyl)-sn-glycero-3-phosphate + Ethanolamine (R07385, EC 3.1.4.4). Catalysed by phospholipase D1/2: 124823237, 124825649, 124827486, PLDP1 (124829014), 124832205, 124834686, 124834687, 124835570, 124838815, 124843230, PLDEPSILON (124843821), 124845450, PLDDELTA (124848324), 124849051; phospholipase D3/4: LOC124840099 (124840099).
  1-Organyl-2-lyso-sn-glycero-3-phosphocholine => 2-Acetyl-1-alkyl-sn-glycero-3-phosphocholine. Acetyl-CoA + 1-Organyl-2-lyso-sn-glycero-3-phosphocholine <=> CoA + 2-Acetyl-1-alkyl-sn-glycero-3-phosphocholine (R03437, EC 2.3.1.67). Catalysed by lysophosphatidylcholine acyltransferase / lyso-PAF acetyltransferase: 124828019, 124839812, 124839813, 124844436; lysophospholipid acyltransferase: 124838462, 124838548.
  1-Organyl-2-lyso-sn-glycero-3-phosphocholine => 1-Radyl-2-acyl-sn-glycero-3-phosphocholine. Acyl-CoA + 1-Organyl-2-lyso-sn-glycero-3-phosphocholine <=> CoA + 1-Radyl-2-acyl-sn-glycero-3-phosphocholine (R03438, EC 2.3.1.23). Catalysed by lysophosphatidylcholine acyltransferase / lyso-PAF acetyltransferase: 124828019, 124839812, 124839813, 124844436.
  1-Radyl-2-acyl-sn-glycero-3-phosphocholine => 1-Organyl-2-lyso-sn-glycero-3-phosphocholine. 1-Radyl-2-acyl-sn-glycero-3-phosphocholine + H2O <=> 1-Organyl-2-lyso-sn-glycero-3-phosphocholine + Carboxylate (R07387, EC 3.1.1.4). Catalysed by secretory phospholipase A2: PLA2-ALPHA; TAG lipase / steryl ester hydrolase / phospholipase A2 / LPA acyltransferase: 124835292, 124839678.
  1-Alkyl-2-acylglycerol => 1-Alkyl-2-acylglycerophosphoethanolamine. CDP-ethanolamine + 1-Alkyl-2-acylglycerol <=> CMP + 1-Alkyl-2-acylglycerophosphoethanolamine (R06364, EC 2.7.8.1). Catalysed by ethanolaminephosphotransferase: 124847935.
